MapMan bin: Photosynthesis > photophosphorylation > photosystem II > photosynthetic acclimation > non-photochemical quenching (NPQ) > qE/qZ-type quenching > regulatory protein (FLAP1)
Species: Petunia axillaris
Database: MapMan bin assignment (PLAZA 5.0)
Identifier: 1.1.1.5.3.1.4
Parent bin: Photosynthesis > photophosphorylation > photosystem II > photosynthetic acclimation > non-photochemical quenching (NPQ) > qE/qZ-type quenching

Genes assigned to this bin (1):
- Peaxi162Scf00404g00027
